DNA replication - Paenibacillus tianjinensis
KEGG pathway ptj03030
Organism: Paenibacillus tianjinensis (Prokaryotes > Bacteria > Bacilli > Paenibacillus)
The steps and any description are KEGG's general ones. This genome's genes are matched to them by orthology.
Class: Genetic Information Processing > Replication and repair

Genes:
* JRJ22_05935: 3'-5' exonuclease [K02342; EC 2.7.7.7]
* JRJ22_09765: 3'-5' exoribonuclease [K02342; EC 2.7.7.7]
* JRJ22_08825: DNA polymerase III subunit alpha [K02337; EC 2.7.7.7]
* JRJ22_18980: DNA polymerase III subunit alpha [K02337; EC 2.7.7.7]
* JRJ22_16510: PolC-type DNA polymerase III [K03763; EC 2.7.7.7]
* dnaX (JRJ22_00630): DNA polymerase III subunit gamma/tau [K02343; EC 2.7.7.7]
* holB (JRJ22_00105): DNA polymerase III subunit delta' [K02341; EC 2.7.7.7]
* holA (JRJ22_22360): DNA polymerase III subunit delta [K02340; EC 2.7.7.7]
* dnaN (JRJ22_00010): DNA polymerase III subunit beta [K02338; EC 2.7.7.7]
* dnaB (JRJ22_15370): replicative DNA helicase [K02314; EC 5.6.2.3]
* dnaB (JRJ22_28875): replicative DNA helicase [K02314; EC 5.6.2.3]
* JRJ22_22045: DNA primase [K02316; EC 2.7.7.101]
* ssb (JRJ22_28930): single-stranded DNA-binding protein [K03111]
* JRJ22_20825: ribonuclease H family protein [K03469; EC 3.1.26.4]
* JRJ22_16825: ribonuclease HII [K03470; EC 3.1.26.4]
* polA (JRJ22_08975): DNA polymerase I [K02335; EC 2.7.7.7]
* ligA (JRJ22_26460): NAD-dependent DNA ligase LigA [K01972; EC 6.5.1.2]
